L-homocysteine biosynthesis in Streptomyces albireticuli

Class: Amino-acid biosynthesis. Proteins placed by automatic annotation (unreviewed entries).

Sub-pathway: L-homocysteine from S-adenosyl-L-homocysteine
Step 1 of 1: adenosylhomocysteinase (EC 3.13.2.1). Genes: ahcY (CK936_27885, A0A2A2D2H8)
  S-adenosyl-L-homocysteine + H2O = L-homocysteine + adenosine [RHEA:21708]
